Organism: Flavobacterium frigoris. Proteins placed by automatic annotation (unreviewed entries).

Member: lipid IVA 3-deoxy-D-manno-octulosonic acid transferase (EC 2.4.99.12). Genes: SAMN05444355_102299 (A0A1H9FUW8)
  lipid IVA (E. coli) + CMP-3-deoxy-beta-D-manno-octulosonate = alpha-Kdo-(2->6)-lipid IVA (E. coli) + CMP + H(+) [RHEA:28066]

Pathway: LPS core biosynthesis (bacterial outer membrane biogenesis) in Flavobacterium frigoris.
